Organism: Homo sapiens

Predicted complexes listed under this subunit:
1. [this subunit], CD53 [hu.MAP3]

Subunit: TGOLN2